MapMan bin: Chromatin organisation > post-translational histone modification > histone lysine methylation > JmjC group histone demethylase activities > histone demethylase (PKDM9)
Species: Eragrostis curvula
Database: MapMan bin assignment (PLAZA 5.0)
Identifier: 12.3.3.8.6
Parent bin: Chromatin organisation > post-translational histone modification > histone lysine methylation > JmjC group histone demethylase activities

Genes assigned to this bin (3):
- EJB05_03139
- EJB05_07991
- EJB05_18037
